One subsystem of EMBL GEMs Sediminibacillus halophilus CGMCC 1 6199, a genome-scale metabolic model of Sediminibacillus halophilus CGMCC 1 6199: 6 reactions and 8 genes.
The model file names no subsystems; reactions are grouped by the subsystem or pathway that their identifiers have in BiGG, VMH, KEGG or MetaCyc, so a group may be only a fragment of its pathway.

reaction | equation | compartment | EC | gene rule | PMID
Methylglyoxal synthase | Dihydroxyacetone phosphate => Methylglyoxal + Phosphate | cytosol | 4.2.3.3 | WP_026570142.1 or WP_074600214.1 (can also be spontaneous) | -
Aldose reductase (methylglyoxal) | H+ + Methylglyoxal + NADPH => Acetol + NADP+ | cytosol | 1.1.1.- | WP_074599328.1 or WP_074599419.1 | -
D-Lactaldehyde:NAD+ 1-oxidoreductase | H+ + Methylglyoxal + NADH => D-Lactaldehyde + NAD+ | cytosol | 1.1.1.79 | WP_074600806.1 | -
Lacaldehyde reductase (R-propane-1,2-diol forming) | H+ + D-Lactaldehyde + NADH <=> (R)-Propane-1,2-diol + NAD+ | cytosol | 1.1.1.77 | - | -
Lactoylglutathione lyase | Reduced glutathione + Methylglyoxal => (R)-S-Lactoylglutathione | cytosol | 4.4.1.5 | WP_083334774.1 | -
Hydroxyacylglutathione hydrolase | H2O + (R)-S-Lactoylglutathione => Reduced glutathione + H+ + D-Lactate | cytosol | 3.1.2.6 | WP_074598366.1 or WP_074601103.1 | -

Genes: WP_074599328.1, WP_074599419.1, WP_074598366.1, WP_074601103.1, WP_074600806.1, WP_083334774.1, WP_026570142.1, WP_074600214.1

Subsystem: Methylglyoxal Metabolism